L-methionine biosynthesis via salvage pathway in Clostridium liquoris

Class: Amino-acid biosynthesis. Proteins placed by automatic annotation (unreviewed entries).

Sub-pathway: L-methionine from S-methyl-5-thio-alpha-D-ribose 1-phosphate
Step 1 of 6: S-methyl-5-thioribose-1-phosphate isomerase (EC 5.3.1.23). Genes: mtnA_2 (CLLI_18460, A0A2T0B2W4)
  5-(methylsulfanyl)-alpha-D-ribose 1-phosphate = 5-(methylsulfanyl)-D-ribulose 1-phosphate [RHEA:19989]

Not placed at a step:
Other members. Genes: mtnN (CLLI_13450, A0A2T0B4M7)
